Hydrogen sulfide biosynthesis in Vibrio ouci

Class: Sulfur metabolism. Proteins placed by automatic annotation (unreviewed entries).

Sub-pathway: sulfite from sulfate
Step 1 of 3: sulfate adenylyltransferase (EC 2.7.7.4). Genes: cysN (ELS82_03945, A0A4Y8WJM3), cysD (ELS82_03940, A0A4Y8WLE4)
  sulfate + ATP + H(+) = adenosine 5'-phosphosulfate + diphosphate [RHEA:18133]
Step 2 of 3: adenylyl-sulfate kinase (EC 2.7.1.25). Genes: cysC (ELS82_03955, A0A4Y8WJW8)
  adenosine 5'-phosphosulfate + ATP = 3'-phosphoadenylyl sulfate + ADP + H(+) [RHEA:24152]
Step 3 of 3: phosphoadenylyl-sulfate reductase (thioredoxin) (EC 1.8.4.8). Genes: cysH (ELS82_04010, A0A4Y8WKJ7)
  [thioredoxin]-disulfide + sulfite + adenosine 3',5'-bisphosphate + 2 H(+) = [thioredoxin]-dithiol + 3'-phosphoadenylyl sulfate [RHEA:11724]

Sub-pathway: hydrogen sulfide from sulfite (NADPH route)
Step 1 of 1: assimilatory sulfite reductase (NADPH) (EC 1.8.1.2). Genes: cysI (ELS82_04005, A0A4Y8WJY5), cysJ (ELS82_04000, A0A4Y8WKB1)
  hydrogen sulfide + 3 NADP(+) + 3 H2O = sulfite + 3 NADPH + 4 H(+) [RHEA:13801]
